A KEGG organism pathway
Organism: Carlito syrichta (Philippine tarsier) (Eukaryotes > Animals > Mammals > Primates)
The steps and any description are KEGG's general ones. This genome's genes are matched to them by orthology.

Interactions and regulation (reference wiring, genes placed by orthology):
* Key: -> activation, -| inhibition, => induced expression, =| repressed expression, --- binding, -+- dissociation, ..> indirect effect, -/- lost interaction, ... state change.
* 103259932 [CDKN2A] -| 103250373 [MDM2]
* 103250373 [MDM2] -| TP53
* TP53 => FAS; BAX; BAK1 (missing interaction)
* FASLG -> FAS
* FAS -> FADD
* FADD -> CASP8
* CASP8 -> 103257846 [CASP3]; BID
* CASP8 -> ATM; TP53 (phosphorylation)
* ATM -> TP53 (phosphorylation)
* ERBB2 -> PIK3CD group (PIK3CD, PIK3CA, PIK3CB, PIK3R1, PIK3R3)
* ERBB2 -> MAPK1/MAPK3 (indirect effect)
* PIK3CD group -> PDPK1
* PDPK1 -> AKT1/AKT2/103254239 [AKT]
* AKT1/AKT2/103254239 [AKT] -> CDKN1A (phosphorylation)
* AKT1/AKT2/103254239 [AKT] -| CASP9 (phosphorylation)
* AKT1/AKT2/103254239 [AKT] -> BIRC3 group (BIRC3, BIRC5, 103251546 [BIRC2_3], 103273297 [XIAP]) (indirect effect)
* BIRC3 group -| 103257846 [CASP3]; CASP9
* CASP9 -> 103257846 [CASP3]
* CDKN1A -| 103257846 [CASP3]; MAP3K5
* BCL2L1 -| BAX; BAK1
* BCL2 -| BAX; BAK1
* 103255326 [CYC]/103274909 [CYC]/110596190 [CYC] --- APAF1
* the complex of APAF1 + 103255326 [CYC]/103274909 [CYC]/110596190 [CYC] -> CASP9

Genes:
* 103255107: microsomal glutathione S-transferase 1 [K00799; EC 2.5.1.18]
* MGST2 (103259883): microsomal glutathione S-transferase 2 isoform X1 [K00799; EC 2.5.1.18]
* 103260052: glutathione S-transferase A3 isoform X1 [K00799; EC 2.5.1.18]
* 103260053: glutathione S-transferase A1-like [K00799; EC 2.5.1.18]
* 103260054: glutathione S-transferase A1-like [K00799; EC 2.5.1.18]
* 103260055: glutathione S-transferase A2-like [K00799; EC 2.5.1.18]
* 103260057: glutathione S-transferase A3-like [K00799; EC 2.5.1.18]
* 103260058: glutathione S-transferase A4 isoform X1 [K00799; EC 2.5.1.18]
* 103260062: glutathione S-transferase A3-like [K00799; EC 2.5.1.18]
* 103260063: glutathione S-transferase alpha-4-like [K00799; EC 2.5.1.18]
* 103260836: glutathione S-transferase theta-4-like [K00799; EC 2.5.1.18]
* GSTO2 (103263407): glutathione S-transferase omega-2 isoform X1 [K00799; EC 2.5.1.18]
* GSTO1 (103263410): glutathione S-transferase omega-1 isoform X2 [K00799; EC 2.5.1.18]
* 103263427: glutathione S-transferase Mu 1 isoform X1 [K00799; EC 2.5.1.18]
* 103263433: glutathione S-transferase Mu 2-like [K00799; EC 2.5.1.18]
* 103269077: glutathione S-transferase Mu 2 isoform X1 [K00799; EC 2.5.1.18]
* GSTM3 (103269078): glutathione S-transferase Mu 3 isoform X1 [K00799; EC 2.5.1.18]
* 103269084: glutathione S-transferase Mu 2-like [K00799; EC 2.5.1.18]
* 103269085: glutathione S-transferase Mu 2 isoform X1 [K00799; EC 2.5.1.18]
* 103271334: glutathione S-transferase theta-2B-like isoform X1 [K00799; EC 2.5.1.18]
* 103271335: glutathione S-transferase theta-1 isoform X1 [K00799; EC 2.5.1.18]
* 103271348: LOW QUALITY PROTEIN: glutathione S-transferase theta-3-like [K00799; EC 2.5.1.18]
* MGST3 (103273648): microsomal glutathione S-transferase 3 isoform X1 [K00799; EC 2.5.1.18]
* 103277301: glutathione S-transferase theta-4 [K00799; EC 2.5.1.18]
* PIK3CD (103251553): phosphatidylinositol 4,5-bisphosphate 3-kinase catalytic subunit delta isoform isoform X1 [K00922; EC 2.7.1.153]
* PIK3CA (103266233): phosphatidylinositol 4,5-bisphosphate 3-kinase catalytic subunit alpha isoform [K00922; EC 2.7.1.153]
* PIK3CB (103276054): phosphatidylinositol 4,5-bisphosphate 3-kinase catalytic subunit beta isoform isoform X2 [K00922; EC 2.7.1.153]
* APAF1 (103251017): apoptotic protease-activating factor 1 isoform X1 [K02084]
* BAX (103256231): apoptosis regulator BAX isoform X1 [K02159]
* BCL2 (103274703): apoptosis regulator Bcl-2 [K02161]
* 103257846: caspase-3 [K02187; EC 3.4.22.56]
* REV3L (103261352): DNA polymerase zeta catalytic subunit isoform X1 [K02350; EC 2.7.7.7]
* FADD (103262441): FAS-associated death domain protein [K02373]
* PIK3R1 (103262537): phosphatidylinositol 3-kinase regulatory subunit alpha isoform X2 [K02649]
* PIK3R3 (103272136): phosphatidylinositol 3-kinase regulatory subunit gamma isoform X2 [K02649]
* TOP2B (103261665): DNA topoisomerase 2-beta [K03164; EC 5.6.2.2]
* TOP2A (103266274): DNA topoisomerase 2-alpha [K03164; EC 5.6.2.2]
* MAPK1 (103265435): mitogen-activated protein kinase 1 isoform X1 [K04371; EC 2.7.11.24]
* MAPK3 (103274188): mitogen-activated protein kinase 3 [K04371; EC 2.7.11.24]
* FASLG (103273211): tumor necrosis factor ligand superfamily member 6 isoform X1 [K04389]
* FAS (103273943): tumor necrosis factor receptor superfamily member 6 [K04390]
* CASP8 (103273365): caspase-8 [K04398; EC 3.4.22.61]
* CASP9 (103260483): caspase-9 [K04399; EC 3.4.22.62]
* MAP3K5 (103256327): mitogen-activated protein kinase kinase kinase 5 [K04426; EC 2.7.11.25]
* TP53 (103264637): cellular tumor antigen p53 [K04451]
* 103254239: RAC-gamma serine/threonine-protein kinase [K04456; EC 2.7.11.1]
* AKT1 (103257728): LOW QUALITY PROTEIN: RAC-alpha serine/threonine-protein kinase [K04456; EC 2.7.11.1]
* AKT2 (103263958): RAC-beta serine/threonine-protein kinase [K04456; EC 2.7.11.1]
* BCL2L1 (103252019): bcl-2-like protein 1 isoform X1 [K04570]
* 103273297: E3 ubiquitin-protein ligase XIAP [K04725; EC 2.3.2.27]
* BID (103274231): BH3-interacting domain death agonist [K04726]
* ATM (103257608): serine-protein kinase ATM [K04728; EC 2.7.11.1]
* ERBB2 (103251030): receptor tyrosine-protein kinase erbB-2 [K05083; EC 2.7.10.1]
* ABCC2 (103274412): ATP-binding cassette, subfamily C (CFTR/MRP), member 2 [K05666]
* PDPK1 (103265584): 3-phosphoinositide-dependent protein kinase 1 [K06276; EC 2.7.11.1]
* 103259932: cyclin-dependent kinase inhibitor 2A [K06621]
* CDKN1A (103266974): cyclin-dependent kinase inhibitor 1 [K06625]
* 103250373: E3 ubiquitin-protein ligase Mdm2-like [K06643; EC 2.3.2.27]
* BIRC5 (103262808): baculoviral IAP repeat-containing protein 5 isoform X1 [K08731]
* MLH1 (103263598): DNA mismatch repair protein Mlh1 isoform X1 [K08734]
* MSH2 (103274425): DNA mismatch repair protein Msh2 [K08735]
* MSH3 (103249660): DNA mismatch repair protein Msh3 [K08736]
* MSH6 (103273070): DNA mismatch repair protein Msh6 isoform X1 [K08737]
* 103255326: cytochrome c [K08738]
* 103274909: cytochrome c [K08738]
* 110596190: cytochrome c [K08738]
* BRCA1 (103267879): breast cancer type 1 susceptibility protein [K10605; EC 2.3.2.27]
* XPA (103258545): DNA repair protein complementing XP-A cells isoform X1 [K10847]
* ERCC1 (103250626): DNA excision repair protein ERCC-1 isoform X1 [K10849]
* BAK1 (103262464): bcl-2 homologous antagonist/killer [K14021]
* SLC31A1 (103259675): solute carrier family 31 (copper transporter), member 1 [K14686]
* BIRC3 (103251545): baculoviral IAP repeat-containing protein 3 [K16060]
* 103251546: baculoviral IAP repeat-containing protein 2 [K16060]
* ATP7A (103274381): copper-transporting ATPase 1 isoform X1 [K17686; EC 7.2.2.8]
* ATP7B (103274875): copper-transporting ATPase 2 isoform X1 [K17686; EC 7.2.2.8]
* GSTP1 (103252256): LOW QUALITY PROTEIN: glutathione S-transferase P [K23790; EC 2.5.1.18]

This pathway is Platinum drug resistance - Carlito syrichta (Philippine tarsier).
KEGG pathway csyr01524
Class: Human Diseases > Drug resistance: antineoplastic

Platinum-based drugs cisplatin, carboplatin and oxaliplatin are widely used in the therapy of solid malignancies, including testicular, ovarian, head and neck, colorectal, bladder and lung cancers. The mechanism of action of Platinum-based drugs involves covalent binding to purine DNA bases, which primarily leads to cellular apoptosis. Their clinical success is, however, limited due to severe side effects and intrinsic or acquired resistance to the treatment. Platinum resistance could arise from decreased drug influx, increased drug efflux, intracellular detoxification by glutathione, etc., decreased binding (e.g., due to high intracellular pH), increased DNA repair, decreased mismatch repair, defective apoptosis, and altered oncogene expression.
